A KEGG organism pathway
Organism: Rhodococcus erythropolis CCM2595 (Prokaryotes > Bacteria > Actinomycetota > Rhodococcus)
Projected from a reference pathway through KEGG orthologs, so not all of it need apply to this organism.

Reactions
Homogentisate => 4-Maleylacetoacetate. Homogentisate + Oxygen <=> 4-Maleylacetoacetate (R02519, EC 1.13.11.5). Catalysed by homogentisate 1,2-dioxygenase: O5Y_22290.
4-Fumarylacetoacetate => Fumarate + Acetoacetate. Acetoacetate + Fumarate <=> 4-Fumarylacetoacetate + H2O (R01364, EC 3.7.1.2). Catalysed by fumarylacetoacetase: O5Y_22300.
Acrylic acid => Propenoyl-CoA. Acetyl-CoA + Acrylic acid <=> Acetate + Propenoyl-CoA (R05509, EC 2.8.3.12). Catalysed by glutaconate CoA-transferase, subunit A: O5Y_09930; glutaconate CoA-transferase, subunit B: O5Y_09925.
Acrylonitrile => Acrylamide. Acrylamide <=> Acrylonitrile + H2O (R05379, EC 4.2.1.84). Catalysed by nitrile hydratase subunit alpha: O5Y_28515; nitrile hydratase subunit beta: O5Y_28520.
Acrylamide => Acrylic acid. Acrylic acid + Ammonia <=> Acrylamide + H2O (R05551, EC 3.5.1.4). Catalysed by amidase: O5Y_00745, amiE (O5Y_02370), O5Y_17190, O5Y_17900, O5Y_23700, O5Y_25815, O5Y_27290, O5Y_27750, O5Y_27795, O5Y_28375, O5Y_28510.
Phenylacetaldehyde => Phenylacetic acid. Phenylacetaldehyde + NAD+ + H2O <=> Phenylacetic acid + NADH + H+ (R02536, EC 1.2.1.39). Catalysed by phenylacetaldehyde dehydrogenase: O5Y_08730.
Phenylacetonitrile => 2-Phenylacetamide. Phenylacetonitrile + H2O <=> 2-Phenylacetamide (R07854, EC 4.2.1.84). Catalysed by nitrile hydratase subunit alpha: O5Y_28515; nitrile hydratase subunit beta: O5Y_28520.
2-Phenylacetamide => Phenylacetic acid. 2-Phenylacetamide + H2O <=> Phenylacetic acid + Ammonia (R02540, EC 3.5.1.4). Catalysed by amidase: O5Y_00745, amiE, O5Y_17190, O5Y_17900, O5Y_23700, O5Y_25815, O5Y_27290, O5Y_27750, O5Y_27795, O5Y_28375, O5Y_28510.

This pathway is Styrene degradation - Rhodococcus erythropolis CCM2595.
KEGG pathway rey00643
Class: Metabolism > Xenobiotics biodegradation and metabolism
